Organism: Vicugna pacos. Proteins placed by automatic annotation (unreviewed entries).

Sub-pathway: L-serine from 3-phospho-D-glycerate
Step 1 of 3: phosphoglycerate dehydrogenase (EC 1.1.1.95). Genes: PHGDH (A0A6I9IMX5)
  (2R)-3-phosphoglycerate + NAD(+) = 3-phosphooxypyruvate + NADH + H(+) [RHEA:12641]
Step 2 of 3: phosphoserine transaminase (EC 2.6.1.52). Genes: PSAT1 (A0A6I9I780)
  O-phospho-L-serine + 2-oxoglutarate = 3-phosphooxypyruvate + L-glutamate [RHEA:14329]
Step 3 of 3: phosphoserine phosphatase (EC 3.1.3.3). Genes: PSPH (A0A6I9I4G1)
  O-phospho-L-serine + H2O = L-serine + phosphate [RHEA:21208]
  O-phospho-D-serine + H2O = D-serine + phosphate [RHEA:24873]

Pathway: L-serine biosynthesis (amino-acid biosynthesis) in Vicugna pacos.
